Organism: Alloprevotella tannerae ATCC 51259
Category: Metabolite Pathway / Metabolic
Propagated by homology from SMP0000992

## Summary
The biosynthesis of threonine starts with L-aspartic acid being phosphorylated by an ATP driven Aspartate kinase resulting in an a release of an ADP and an L-aspartyl-4-phosphate. This compound interacts with a hydrogen ion through an NADPH driven aspartate semialdehyde dehydrogenase resulting in the release of a phosphate, an NADP and a L-aspartate-semialdehyde.The latter compound interacts with a hydrogen ion through a NADPH driven aspartate kinase / homoserine dehydrogenase resulting in the release of an NADP and a L-homoserine. L-homoserine is phosphorylated through an ATP driven homoserine kinase resulting in the release of an ADP, a hydrogen ion and a O-phosphohomoserine. The latter compound then interacts with a water molecule threonine synthase resulting in the release of a phosphate and an L-threonine.

## Proteins
Aspartokinase; Aspartate-semialdehyde dehydrogenase; 4-diphosphocytidyl-2-C-methyl-D-erythritol kinase; Glucose-6-phosphate isomerase; 4-hydroxy-tetrahydrodipicolinate synthase; Pgi

## Genes in the diagram
GCWU000325_02775, asd, ispE, pgi, dapA

## Compounds and other labels in the diagram
Adenosine diphosphate; Adenosine triphosphate; Aspartate; Hydrogen Ion; L-2,3-Dihydrodipicolinate; L-Aspartate-semialdehyde; L-Aspartic acid; L-Aspartyl-4-phosphate; L-Homoserine; L-Threonine; NADP; NADPH; O-Phosphohomoserine; Phosphate; Pyruvic acid; Water

## Reactions among these elements
1. L-Aspartate-semialdehyde + Pyruvic acid <=> 2 Water + L-2,3-Dihydrodipicolinate; catalyst: 4-hydroxy-tetrahydrodipicolinate synthase
2. L-Aspartate-semialdehyde + Phosphate + NADP <= L-Aspartyl-4-phosphate + NADPH + Hydrogen Ion; catalyst: Aspartate-semialdehyde dehydrogenase

Pathway: Secondary Metabolites: Threonine Biosynthesis from Aspartate (SMP0446610)